Organism: Rattus norvegicus (translated from human by orthology)
Evidence: text mining, prediction, high-throughput screens or automatic expansion of pathway diagrams; not curated as such by hand

Text-mined or predicted regulation:
Transcription factors without a cited paper, each regulates transcription of [this gene product]: A0A8I5ZMQ8, Egr1, Esr1, Foxa1, Gata2, Gata3, Hnf4a, Prdm14, Tfap2c [PAZAR, DoRothEA confidence D]; A0A8I6ADX8, A6HL66, A6IHU9, A6ILF7, B0BMU5, Eomes [ReMap, DoRothEA confidence D]; Mitf [ARACNe-GTEx, PAZAR, DoRothEA confidence D]

Target: Greb1l
Identifier: F1LTR0